Organism: Actinophytocola xanthii. Proteins placed by automatic annotation (unreviewed entries).

Sub-pathway: phosphatidylethanolamine from CDP-diacylglycerol
Step 2 of 2: phosphatidylserine decarboxylase (EC 4.1.1.65). Genes: psd (BU204_33885, A0A1Q8C2N5)
  a 1,2-diacyl-sn-glycero-3-phospho-L-serine + H(+) = a 1,2-diacyl-sn-glycero-3-phosphoethanolamine + CO2 [RHEA:20828]

Pathway: phosphatidylethanolamine biosynthesis (phospholipid metabolism) in Actinophytocola xanthii.
